RNA polymerase in Geminocystis herdmanii PCC 6308

Genome GCF_000332235.1 (Cyanobacteriota); 7 of 16 orthologous groups present.

- RpoA, DNA-directed RNA polymerase, alpha subunit/40 kD subunit (COG0202): SYN6308_RS20910 (WP_017296420.1, 329 aa)
- RpoB, DNA-directed RNA polymerase, beta subunit/140 kD subunit (COG0085): SYN6308_RS16675 (WP_017295589.1, 1088 aa)
- RpoC, DNA-directed RNA polymerase, beta' subunit/160 kD subunit (COG0086): SYN6308_RS12715 (WP_017294829.1, 628 aa), SYN6308_RS25910 (WP_306301640.1, 502 aa)
- RpoD, DNA-directed RNA polymerase, sigma subunit (sigma70/sigma32) (COG0568): SYN6308_RS00945 (WP_017292551.1, 363 aa), SYN6308_RS02200 (WP_026101869.1, 316 aa), SYN6308_RS13300 (WP_017294941.1, 318 aa), SYN6308_RS18665 (WP_017295975.1, 332 aa), SYN6308_RS21035 (WP_017296445.1, 392 aa), SYN6308_RS22240 (WP_040466857.1, 399 aa), SYN6308_RS23285 (WP_017293552.1, 410 aa), SYN6308_RS25440 (WP_272943056.1, 98 aa)
- RpoE, DNA-directed RNA polymerase specialized sigma subunit, sigma24 family (COG1595): SYN6308_RS00585 (WP_017292480.1, 194 aa), SYN6308_RS04430 (WP_026101921.1, 220 aa)
- RpoZ, DNA-directed RNA polymerase, subunit K/omega (COG1758): SYN6308_RS09995 (WP_026102011.1, 75 aa)
- FliA, DNA-directed RNA polymerase specialized sigma subunit (COG1191): SYN6308_RS06320 (WP_017293596.1, 257 aa)
Not found in this genome: RpoE (COG3343), RpoEps (COG5503), RpoF (COG1460), RpoN (COG1508), RPB5 (COG2012), RPB7 (COG1095), RPB9 (COG1594), RPB11 (COG1761), RPC10 (COG1996)
